Pathway: Glycine, serine and threonine metabolism - Corynebacterium ureicelerivorans
KEGG pathway cuv00260
Organism: Corynebacterium ureicelerivorans (Prokaryotes > Bacteria > Actinomycetota > Corynebacterium)
Derived from the reference map by orthology, which does not show that the pathway is active here.
Class: Metabolism > Amino acid metabolism

Threonine biosynthesis, aspartate => homoserine => threonine (module M00018, complete in this genome):
Step 1: L-Aspartate => 4-Phospho-L-aspartate. ATP + L-Aspartate <=> ADP + 4-Phospho-L-aspartate (R00480, EC 2.7.2.4). Catalysed by aspartate kinase: CUREI_00620.
Step 2: 4-Phospho-L-aspartate => L-Aspartate 4-semialdehyde. L-Aspartate 4-semialdehyde + Orthophosphate + NADP+ <=> 4-Phospho-L-aspartate + NADPH + H+ (R02291, EC 1.2.1.11). Catalysed by aspartate-semialdehyde dehydrogenase: CUREI_00625.
Step 3: L-Aspartate 4-semialdehyde <=> L-Homoserine. L-Homoserine + NAD+ <=> L-Aspartate 4-semialdehyde + NADH + H+ (R01773, EC 1.1.1.3). Catalysed by homoserine dehydrogenase: CUREI_04995. Alternatively: L-Homoserine + NADP+ <=> L-Aspartate 4-semialdehyde + NADPH + H+ (R01775, EC 1.1.1.3). Catalysed by homoserine dehydrogenase: CUREI_04995.
Step 4: L-Homoserine => O-Phospho-L-homoserine. ATP + L-Homoserine <=> ADP + O-Phospho-L-homoserine (R01771, EC 2.7.1.39). Catalysed by homoserine kinase: CUREI_05000.
Step 5: O-Phospho-L-homoserine => L-Threonine. O-Phospho-L-homoserine + H2O <=> L-Threonine + Orthophosphate (R01466, EC 4.2.3.1). Catalysed by threonine synthase: CUREI_08190.

Glycine cleavage system (module M00621, partly present):
Step 1: Glycine + Lipoylprotein => [Protein]-S8-aminomethyldihydrolipoyllysine + CO2. Reaction R03425. No gene is listed for this step.
Step 2: [Protein]-S8-aminomethyldihydrolipoyllysine + Tetrahydrofolate <=> Dihydrolipoylprotein + 5,10-Methylenetetrahydrofolate + Ammonia (R04125, EC 2.1.2.10). Catalysed by glycine cleavage system T protein (aminomethyltransferase): CUREI_08120.
Step 3: Dihydrolipoylprotein => Lipoylprotein. Dihydrolipoylprotein + NAD+ <=> Lipoylprotein + NADH + H+ (R03815, EC 1.8.1.4). Catalysed by dihydrolipoyl dehydrogenase: CUREI_00915.
Step 4: From the substrate of step 2: Glycine + Tetrahydrofolate => Ammonia + 5,10-Methylenetetrahydrofolate. Glycine + Tetrahydrofolate + NAD+ <=> 5,10-Methylenetetrahydrofolate + Ammonia + CO2 + NADH + H+ (R01221, EC 1.4.1.27). Catalysed by dihydrolipoyl dehydrogenase: CUREI_00915; glycine cleavage system T protein (aminomethyltransferase): CUREI_08120; glycine cleavage system H protein: CUREI_08125.

Further reactions:
- Glycine <=> L-Serine. 5,10-Methylenetetrahydrofolate + Glycine + H2O <=> Tetrahydrofolate + L-Serine (R00945, EC 2.1.2.1). Catalysed by glycine hydroxymethyltransferase: CUREI_04205.
- L-Serine => Pyruvate. L-Serine <=> Pyruvate + Ammonia (R00220, EC 4.3.1.17, 4.3.1.19). Catalysed by L-serine dehydratase: CUREI_06695; threonine dehydratase: CUREI_07790.
- 3-Phosphonooxypyruvate <=> O-Phospho-L-serine. O-Phospho-L-serine + 2-Oxoglutarate <=> 3-Phosphonooxypyruvate + L-Glutamate (R04173, EC 2.6.1.52). Catalysed by phosphoserine aminotransferase: CUREI_03430.
- L-Threonine => 2-Oxobutanoate. L-Threonine <=> 2-Oxobutanoate + Ammonia (R00996, EC 4.3.1.19). Catalysed by threonine dehydratase: CUREI_07790.
- L-Serine => L-Tryptophan. L-Serine + Indoleglycerol phosphate <=> L-Tryptophan + D-Glyceraldehyde 3-phosphate + H2O (R02722, EC 4.2.1.20). Catalysed by tryptophan synthase alpha chain: CUREI_11305; tryptophan synthase beta chain: CUREI_11300.
- D-Glycerate => 2-Phospho-D-glycerate. D-Glycerate + ATP <=> 2-Phospho-D-glycerate + ADP (R08572, EC 2.7.1.165). Catalysed by glycerate 2-kinase: CUREI_07645.
- 2-Phospho-D-glycerate <=> 3-Phospho-D-glycerate (R01518, EC 5.4.2.11). Catalysed by 2,3-bisphosphoglycerate-dependent phosphoglycerate mutase: gpmA (CUREI_01015).

Modules complete in this genome:
- Threonine biosynthesis, aspartate => homoserine => threonine (M00018)
